Hexose metabolism in Parambassis ranga

Class: Carbohydrate metabolism. Proteins placed by automatic annotation (unreviewed entries).

Member: aldose 1-epimerase (EC 5.1.3.3). Genes: galm (A0A6P7KDJ6)
  alpha-D-glucose = beta-D-glucose [RHEA:10264]
  alpha-D-galactose = beta-D-galactose [RHEA:28675]
Member: hexokinase (EC 2.7.1.1); glucokinase (EC 2.7.1.2). Genes: LOC114433275 (A0A6P7HZC8), LOC114433276 (A0A6P7IB22), LOC114438813 (A0A6P7ID41), LOC114445747 (A0A6P7JMF6)
  D-glucose + ATP = D-glucose 6-phosphate + ADP + H(+) [RHEA:17825]
  a D-hexose + ATP = a D-hexose 6-phosphate + ADP + H(+) [RHEA:22740]
Member: hexokinase (EC 2.7.1.1); glucokinase (EC 2.7.1.2). Genes: hk2 (A0A6P7IY73)
  D-glucose + ATP = D-glucose 6-phosphate + ADP + H(+) [RHEA:17825]
  a D-hexose + ATP = a D-hexose 6-phosphate + ADP + H(+) [RHEA:22740]
  D-fructose + ATP = D-fructose 6-phosphate + ADP + H(+) [RHEA:16125]
Member: hexokinase (EC 2.7.1.1); glucokinase (EC 2.7.1.2). Genes: gck (A0A6P7IY40)
  D-glucose + ATP = D-glucose 6-phosphate + ADP + H(+) [RHEA:17825]
  a D-hexose + ATP = a D-hexose 6-phosphate + ADP + H(+) [RHEA:22740]
  D-fructose + ATP = D-fructose 6-phosphate + ADP + H(+) [RHEA:16125]
  D-mannose + ATP = D-mannose 6-phosphate + ADP + H(+) [RHEA:11028]
